Pathway: Steroid degradation - Actinoalloteichus hymeniacidonis
KEGG pathway ahm00984
Organism: Actinoalloteichus hymeniacidonis (Prokaryotes > Bacteria > Actinomycetota > Actinoalloteichus)
The steps and any description are KEGG's general ones. This genome's genes are matched to them by orthology.
Class: Metabolism > Xenobiotics biodegradation and metabolism

Reactions:
  Cholesterol => Cholest-4-en-3-one. Cholesterol + Oxygen <=> Cholest-4-en-3-one + Hydrogen peroxide (R01459, EC 1.1.3.6). Catalysed by cholesterol oxidase: TL08_14555.
  (2E)-3-[(3aS,4S,5R,7aS)-5-Hydroxy-7a-methyl-1-oxooctahydro-1H-inden-4-yl]prop-2-enoyl-CoA => 3-[(3aS,4S,5R,7aS)-5-Hydroxy-7a-methyl-1-oxooctahydro-1H-inden-4-yl]-3-hydroxypropanoyl-CoA. (2E)-3-[(3aS,4S,5R,7aS)-5-Hydroxy-7a-methyl-1-oxooctahydro-1H-inden-4-yl]prop-2-enoyl-CoA + H2O <=> 3-[(3aS,4S,5R,7aS)-5-Hydroxy-7a-methyl-1-oxooctahydro-1H-inden-4-yl]-3-hydroxypropanoyl-CoA (R13477, EC 4.2.1.-). Catalysed by enoyl-CoA hydratase: TL08_12620.
  3-[(3aS,4S,5R,7aS)-5-Hydroxy-7a-methyl-1-oxooctahydro-1H-inden-4-yl]-3-oxopropanoyl-CoA => Acetyl-CoA + (3aS,4S,5R,7aS)-5-Hydroxy-7a-methyl-1-oxooctahydro-1H-indene-4-carboxyl-CoA. 3-[(3aS,4S,5R,7aS)-5-Hydroxy-7a-methyl-1-oxooctahydro-1H-inden-4-yl]-3-oxopropanoyl-CoA + CoA <=> (3aS,4S,5R,7aS)-5-Hydroxy-7a-methyl-1-oxooctahydro-1H-indene-4-carboxyl-CoA + Acetyl-CoA (R13479, EC 2.3.1.16). Catalysed by acetyl-CoA acyltransferase: TL08_11030, TL08_20620.
  9-Carboxy-6-methyl-3,7-dioxononanoyl-CoA => Acetyl-CoA + 7-Carboxy-4-methyl-5-oxoheptanoyl-CoA. 9-Carboxy-6-methyl-3,7-dioxononanoyl-CoA + CoA <=> 7-Carboxy-4-methyl-5-oxoheptanoyl-CoA + Acetyl-CoA (R13483, EC 2.3.1.16). Catalysed by acetyl-CoA acyltransferase: TL08_11030, TL08_20620.
  3,24-Dioxocholest-4-en-26-oyl-CoA => Propanoyl-CoA + 3-Oxochol-4-en-24-oyl-CoA. 3,24-Dioxocholest-4-en-26-oyl-CoA + CoA <=> 3-Oxochol-4-en-24-oyl-CoA + Propanoyl-CoA (R13467, EC 2.3.1.16). Catalysed by acetyl-CoA acyltransferase: TL08_11030, TL08_20620.
  3,22-Dioxochol-4-en-24-oyl-CoA => Acetyl-CoA + 3-Oxopregnene-20-carboxyl-CoA. 3,22-Dioxochol-4-en-24-oyl-CoA + CoA <=> 3-Oxopregnene-20-carboxyl-CoA + Acetyl-CoA (R13471, EC 2.3.1.16). Catalysed by acetyl-CoA acyltransferase: TL08_11030, TL08_20620.
